Organism: Olea europaea
Source: MapMan bin assignment (PLAZA 5.0)

Monomeric (12):
Oeu005482.1, Oeu005956.1, Oeu006641.2, Oeu007170.1, Oeu009397.1, Oeu034968.3, Oeu035588.1, Oeu038170.1, Oeu040883.2, Oeu045250.1, Oeu052157.1, Oeu060083.1

MapMan bin: Protein homeostasis > ubiquitin-proteasome system > ubiquitin-fold protein conjugation > ubiquitin conjugation (ubiquitylation) > ubiquitin-ligase E3 activities > HECT-type E3 ligase activities
Identifier: 19.2.2.1.4.1
Parent bin: Protein homeostasis > ubiquitin-proteasome system > ubiquitin-fold protein conjugation > ubiquitin conjugation (ubiquitylation) > ubiquitin-ligase E3 activities
Child terms with annotated genes: Protein homeostasis > ubiquitin-proteasome system > ubiquitin-fold protein conjugation > ubiquitin conjugation (ubiquitylation) > ubiquitin-ligase E3 activities > HECT-type E3 ligase activities > monomeric E3 ubiquitin ligase (HECT) (12)
